Fatty acid degradation - Citricoccus muralis
KEGG pathway cmua00071
Organism: Citricoccus muralis (Prokaryotes > Bacteria > Actinomycetota > Citricoccus)
The steps and any description are KEGG's general ones. This genome's genes are matched to them by orthology.
Class: Metabolism > Lipid metabolism

[beta-Oxidation (module M00087, partly present)]
1. Palmitoyl-CoA => trans-Hexadec-2-enoyl-CoA. Palmitoyl-CoA + FAD <=> trans-Hexadec-2-enoyl-CoA + FADH2 (R01279, EC 1.3.3.6). Catalysed by acyl-CoA oxidase: P8192_07770.
2. trans-Hexadec-2-enoyl-CoA <=> (S)-3-Hydroxyhexadecanoyl-CoA. (S)-3-Hydroxyhexadecanoyl-CoA <=> trans-Hexadec-2-enoyl-CoA + H2O (R04738, EC 4.2.1.17). Catalysed by enoyl-CoA hydratase: P8192_10825.
3. (S)-3-Hydroxyhexadecanoyl-CoA <=> 3-Oxopalmitoyl-CoA. Reaction R04737. No gene is listed for this step.
4. 3-Oxopalmitoyl-CoA <=> Tetradecanoyl-CoA + Acetyl-CoA. Tetradecanoyl-CoA + Acetyl-CoA <=> CoA + 3-Oxopalmitoyl-CoA (R03991, EC 2.3.1.16). Catalysed by acetyl-CoA acyltransferase: P8192_05190.
5. Tetradecanoyl-CoA => trans-Tetradec-2-enoyl-CoA. Tetradecanoyl-CoA + FAD <=> trans-Tetradec-2-enoyl-CoA + FADH2 (R03990, EC 1.3.3.6). Catalysed by acyl-CoA oxidase: P8192_07770.
6. trans-Tetradec-2-enoyl-CoA <=> (S)-3-Hydroxytetradecanoyl-CoA. (S)-3-Hydroxytetradecanoyl-CoA <=> trans-Tetradec-2-enoyl-CoA + H2O (R04740, EC 4.2.1.17). Catalysed by enoyl-CoA hydratase: P8192_10825.
7. (S)-3-Hydroxytetradecanoyl-CoA <=> 3-Oxotetradecanoyl-CoA. Reaction R04739. No gene is listed for this step.
8. 3-Oxotetradecanoyl-CoA <=> Lauroyl-CoA + Acetyl-CoA. Lauroyl-CoA + Acetyl-CoA <=> CoA + 3-Oxotetradecanoyl-CoA (R03858, EC 2.3.1.16). Catalysed by acetyl-CoA acyltransferase: P8192_05190.
9. Lauroyl-CoA => 2-trans-Dodecenoyl-CoA. Lauroyl-CoA + FAD <=> 2-trans-Dodecenoyl-CoA + FADH2 (R03857, EC 1.3.3.6). Catalysed by acyl-CoA oxidase: P8192_07770.
10. 2-trans-Dodecenoyl-CoA <=> (S)-3-Hydroxydodecanoyl-CoA. (S)-3-Hydroxydodecanoyl-CoA <=> 2-trans-Dodecenoyl-CoA + H2O (R04170, EC 4.2.1.17). Catalysed by enoyl-CoA hydratase: P8192_10825.
11. (S)-3-Hydroxydodecanoyl-CoA <=> 3-Oxododecanoyl-CoA. Reaction R04741. No gene is listed for this step.
12. 3-Oxododecanoyl-CoA <=> Decanoyl-CoA + Acetyl-CoA. Decanoyl-CoA + Acetyl-CoA <=> CoA + 3-Oxododecanoyl-CoA (R04742, EC 2.3.1.16). Catalysed by acetyl-CoA acyltransferase: P8192_05190.
13. Decanoyl-CoA => trans-Dec-2-enoyl-CoA. Decanoyl-CoA + FAD <=> trans-Dec-2-enoyl-CoA + FADH2 (R04754, EC 1.3.3.6). Catalysed by acyl-CoA oxidase: P8192_07770.
14. trans-Dec-2-enoyl-CoA <=> (S)-Hydroxydecanoyl-CoA. (S)-Hydroxydecanoyl-CoA <=> trans-Dec-2-enoyl-CoA + H2O (R04744, EC 4.2.1.17). Catalysed by enoyl-CoA hydratase: P8192_10825.
15. (S)-Hydroxydecanoyl-CoA <=> 3-Oxodecanoyl-CoA. Reaction R04743. No gene is listed for this step.
16. 3-Oxodecanoyl-CoA <=> Octanoyl-CoA + Acetyl-CoA. Octanoyl-CoA + Acetyl-CoA <=> CoA + 3-Oxodecanoyl-CoA (R03778, EC 2.3.1.16). Catalysed by acetyl-CoA acyltransferase: P8192_05190.
17. Octanoyl-CoA => trans-Oct-2-enoyl-CoA. Octanoyl-CoA + FAD <=> trans-Oct-2-enoyl-CoA + FADH2 (R03777, EC 1.3.3.6). Catalysed by acyl-CoA oxidase: P8192_07770.
18. trans-Oct-2-enoyl-CoA <=> (S)-3-Hydroxyoctanoyl-CoA. (S)-3-Hydroxyoctanoyl-CoA <=> trans-Oct-2-enoyl-CoA + H2O (R04746, EC 4.2.1.17). Catalysed by enoyl-CoA hydratase: P8192_10825.
19. (S)-3-Hydroxyoctanoyl-CoA <=> 3-Oxooctanoyl-CoA. Reaction R04745. No gene is listed for this step.
20. 3-Oxooctanoyl-CoA <=> Hexanoyl-CoA + Acetyl-CoA. Hexanoyl-CoA + Acetyl-CoA <=> CoA + 3-Oxooctanoyl-CoA (R04747, EC 2.3.1.16). Catalysed by acetyl-CoA acyltransferase: P8192_05190.
21. Hexanoyl-CoA => trans-Hex-2-enoyl-CoA. Hexanoyl-CoA + FAD <=> trans-Hex-2-enoyl-CoA + FADH2 (R04751, EC 1.3.3.6). Catalysed by acyl-CoA oxidase: P8192_07770.
22. trans-Hex-2-enoyl-CoA <=> (S)-Hydroxyhexanoyl-CoA. (S)-Hydroxyhexanoyl-CoA <=> trans-Hex-2-enoyl-CoA + H2O (R04749, EC 4.2.1.17). Catalysed by enoyl-CoA hydratase: P8192_10825.
23. (S)-Hydroxyhexanoyl-CoA <=> 3-Oxohexanoyl-CoA. Reaction R04748. No gene is listed for this step.
24. 3-Oxohexanoyl-CoA <=> Butanoyl-CoA + Acetyl-CoA. Acetyl-CoA + Butanoyl-CoA <=> CoA + 3-Oxohexanoyl-CoA (R01177, EC 2.3.1.16, 2.3.1.9). Catalysed by acetyl-CoA C-acetyltransferase: P8192_05940, P8192_07780, P8192_13560; acetyl-CoA acyltransferase: P8192_05190.
25. Butanoyl-CoA => Crotonoyl-CoA. Butanoyl-CoA + FAD <=> FADH2 + Crotonoyl-CoA (R01175, EC 1.3.3.6). Catalysed by acyl-CoA oxidase: P8192_07770.
26. Crotonoyl-CoA <=> (S)-3-Hydroxybutanoyl-CoA. (S)-3-Hydroxybutanoyl-CoA <=> Crotonoyl-CoA + H2O (R03026, EC 4.2.1.17). Catalysed by enoyl-CoA hydratase: P8192_10825.
27. (S)-3-Hydroxybutanoyl-CoA <=> Acetoacetyl-CoA. Reaction R01975. No gene is listed for this step.
28. Acetoacetyl-CoA <=> Acetyl-CoA. 2 Acetyl-CoA <=> CoA + Acetoacetyl-CoA (R00238, EC 2.3.1.16, 2.3.1.9). Catalysed by acetyl-CoA C-acetyltransferase: P8192_05940, P8192_07780, P8192_13560; acetyl-CoA acyltransferase: P8192_05190.

[Further reactions]
Hexadecanoic acid <=> Palmitoyl-CoA. ATP + Hexadecanoic acid + CoA <=> AMP + Palmitoyl-CoA + Diphosphate (R01280, EC 6.2.1.3). Catalysed by long-chain-fatty-acid---CoA ligase: P8192_04620, P8192_08880.
Glutaryl-CoA => Crotonoyl-CoA. Glutaryl-CoA + FAD <=> FADH2 + Crotonoyl-CoA + CO2 (R02487, EC 1.3.8.6). Catalysed by glutaryl-CoA dehydrogenase: P8192_10810, P8192_12030, P8192_13415, P8192_13830.
Primary alcohol <=> Aldehyde. Primary alcohol + NAD+ <=> Aldehyde + NADH + H+ (R00623, EC 1.1.1.1). Catalysed by S-(hydroxymethyl)glutathione dehydrogenase / alcohol dehydrogenase: P8192_03690; alcohol dehydrogenase, propanol-preferring: adhP (P8192_13605).
Aldehyde <=> Fatty acid. Aldehyde + NAD+ + H2O <=> Fatty acid + NADH + H+ (R00631, EC 1.2.1.3). Catalysed by aldehyde dehydrogenase (NAD+): P8192_00980, P8192_12665.
Oxidized rubredoxin => Reduced rubredoxin. 2 Reduced rubredoxin + NAD+ + H+ <=> 2 Oxidized rubredoxin + NADH (R02000, EC 1.18.1.3). Catalysed by 3-phenylpropionate/trans-cinnamate dioxygenase ferredoxin reductase component: P8192_02950, P8192_03175.

[Modules complete in this genome]
beta-Oxidation, acyl-CoA synthesis (M00086)
